# Protein modification > phosphorylation > CAMK protein kinase superfamily > protein kinase (GRIK)

Organism: Micromonas commoda
Source: MapMan bin assignment (PLAZA 5.0)

Genes assigned to this bin (1):
- MCO13G322

Identifier: 18.4.5.9
Parent bin: Protein modification > phosphorylation > CAMK protein kinase superfamily
